MFSD2B
Organism: Homo sapiens
Evidence: text mining, prediction, high-throughput screens or automatic expansion of pathway diagrams; not curated as such by hand
Identifier: A6NFX1
Protein name: Sphingosine-1-phosphate transporter MFSD2B

Text-mined or predicted regulation:
Transcription factors without a cited paper, each regulates transcription of MFSD2B: CEBPA, CTCF, EGR1, ESR1, FOXA1, HNF4A, TFAP2C [PAZAR, DoRothEA confidence D]; GATA1 [ENCODE-proximal]; IRF2, IRF9 [ReMap, DoRothEA confidence D]; TAL1 [ARACNe-GTEx, ENCODE-proximal, PAZAR, DoRothEA confidence D]